Adenosylcobalamin biosynthesis in Pontibacter qinzhouensis

Class: Cofactor biosynthesis. Proteins placed by automatic annotation (unreviewed entries).

Sub-pathway: adenosylcobalamin from cob(II)yrinate a,c-diamide
Step 2 of 7: corrinoid adenosyltransferase (EC 2.5.1.17). Genes: FVR03_15095 (A0A5C8JLR6)
  2 cob(II)yrinate a,c diamide + reduced [electron-transfer flavoprotein] + 2 ATP = 2 adenosylcob(III)yrinate a,c-diamide + 2 triphosphate + oxidized [electron-transfer flavoprotein] + 3 H(+) [RHEA:11528]
  2 cob(II)alamin + reduced [electron-transfer flavoprotein] + 2 ATP = 2 adenosylcob(III)alamin + 2 triphosphate + oxidized [electron-transfer flavoprotein] + 3 H(+) [RHEA:28671]
